Vesicle trafficking > post-Golgi trafficking > clathrin coated vesicle (CCV) machinery > AP-2 cargo adaptor complex > large subunit alpha (AP2A)
Hordeum vulgare, MapMan bin assignment (PLAZA 5.0)

Identifier: 22.3.1.3.1
Parent bin: Vesicle trafficking > post-Golgi trafficking > clathrin coated vesicle (CCV) machinery > AP-2 cargo adaptor complex

Genes assigned to this bin (1):
- Horvu_MOREX_4H01G541400
